A KEGG organism pathway
Organism: Flavobacterium keumense (Prokaryotes > Bacteria > Bacteroidota > Flavobacterium)
The steps and any description are KEGG's general ones. This genome's genes are matched to them by orthology.
Only part of this genome's gene assignments is listed here.

[Reactions]
* Chloroacetaldehyde => Chloroacetic acid. Chloroacetaldehyde + NAD+ + H2O <=> Chloroacetic acid + NADH + H+ (R05286, EC 1.2.1.3). Catalysed by aldehyde dehydrogenase (NAD+): MG292_09200.
* trans-3-Chloroallyl aldehyde => trans-3-Chloroacrylic acid. trans-3-Chloroallyl aldehyde + H2O <=> trans-3-Chloroacrylic acid + 2 H+ (R05237, EC 1.2.1.3). Catalysed by aldehyde dehydrogenase (NAD+): MG292_09200.
* cis-3-Chloroallyl aldehyde => cis-3-Chloroacrylic acid. cis-3-Chloroallyl aldehyde + H2O <=> cis-3-Chloroacrylic acid + 2 H+ (R05238, EC 1.2.1.3). Catalysed by aldehyde dehydrogenase (NAD+): MG292_09200.

Name of this pathway: Chloroalkane and chloroalkene degradation - Flavobacterium keumense
KEGG pathway fke00625
Class: Metabolism > Xenobiotics biodegradation and metabolism
